A KEGG organism pathway
Organism: Actinomyces capricornis (Prokaryotes > Bacteria > Actinomycetota > Actinomyces)
Genes are placed on KEGG's reference pathway by orthology. The organism may not use every step.

[Reactions]
Phosphatidate => CDP-diacylglycerol. CTP + Phosphatidate <=> Diphosphate + CDP-diacylglycerol (R01799, EC 2.7.7.41). Catalysed by phosphatidate cytidylyltransferase: MANAM107_00740, MANAM107_01810.
1,2-Diacyl-sn-glycerol => Phosphatidate. ATP + 1,2-Diacyl-sn-glycerol <=> ADP + Phosphatidate (R02240, EC 2.7.1.107). Catalysed by diacylglycerol kinase (ATP): MANAM107_25450.
sn-Glycero-3-phosphocholine => sn-Glycerol 3-phosphate + Choline. sn-Glycero-3-phosphocholine + H2O <=> Choline + sn-Glycerol 3-phosphate (R01030, EC 3.1.4.46). Catalysed by glycerophosphoryl diester phosphodiesterase: glpQ2 (MANAM107_04120), glpQ (MANAM107_23630).
sn-Glycerol 3-phosphate <=> Glycerone phosphate. sn-Glycerol 3-phosphate + NAD+ <=> Glycerone phosphate + NADH + H+ (R00842, EC 1.1.1.94). Catalysed by glycerol-3-phosphate dehydrogenase (NAD(P)+): gpsA_1 (MANAM107_10630), gpsA_2 (MANAM107_20500).
1-Acyl-sn-glycerol 3-phosphate => Phosphatidate. Phosphatidate + CoA <=> 1-Acyl-sn-glycerol 3-phosphate + Acyl-CoA (R02241, EC 2.3.1.51). Catalysed by 1-acyl-sn-glycerol-3-phosphate acyltransferase: MANAM107_22090, MANAM107_00750.
Glycerone phosphate => sn-Glycerol 1-phosphate. sn-Glycerol 1-phosphate + NAD+ <=> Glycerone phosphate + NADH + H+ (R05679, EC 1.1.1.261). Catalysed by glycerol-1-phosphate dehydrogenase [NAD(P)+]: MANAM107_10650.
Glycerone phosphate => sn-Glycerol 1-phosphate. sn-Glycerol 1-phosphate + NADP+ <=> Glycerone phosphate + NADPH + H+ (R05680, EC 1.1.1.261). Catalysed by glycerol-1-phosphate dehydrogenase [NAD(P)+]: MANAM107_10650.
sn-Glycerol 3-phosphate <=> Glycerone phosphate. sn-Glycerol 3-phosphate + NADP+ <=> Glycerone phosphate + NADPH + H+ (R00844, EC 1.1.1.94). Catalysed by glycerol-3-phosphate dehydrogenase (NAD(P)+): gpsA_1, gpsA_2.
sn-Glycerol 3-phosphate <=> Glycerone phosphate. sn-Glycerol 3-phosphate + FAD <=> Glycerone phosphate + FADH2 (R00848, EC 1.1.5.3). Catalysed by glycerol-3-phosphate dehydrogenase: MANAM107_15920.
sn-Glycerol 3-phosphate => CDP-glycerol. CTP + sn-Glycerol 3-phosphate <=> Diphosphate + CDP-glycerol (R00856, EC 2.7.7.39). Catalysed by glycerol-3-phosphate cytidylyltransferase: MANAM107_07830, MANAM107_19140, MANAM107_19160.
sn-Glycero-3-phosphoethanolamine => Ethanolamine + sn-Glycerol 3-phosphate. sn-Glycero-3-phosphoethanolamine + H2O <=> Ethanolamine + sn-Glycerol 3-phosphate (R01470, EC 3.1.4.46). Catalysed by glycerophosphoryl diester phosphodiesterase: glpQ2, glpQ.
CDP-diacylglycerol => Phosphatidylglycerophosphate. CDP-diacylglycerol + sn-Glycerol 3-phosphate <=> CMP + Phosphatidylglycerophosphate (R01801, EC 2.7.8.5). Catalysed by CDP-diacylglycerol---glycerol-3-phosphate 3-phosphatidyltransferase: pgsA (MANAM107_20070).
Phosphatidylglycerol => Cardiolipin. 2 Phosphatidylglycerol <=> Cardiolipin + Glycerol (R07390, EC 2.7.8.-). Catalysed by cardiolipin synthase A/B: MANAM107_13930.
CDP-diacylglycerol => Phosphatidylcholine. CDP-diacylglycerol + Choline <=> CMP + Phosphatidylcholine (R05794, EC 2.7.8.24). Catalysed by phosphatidylcholine synthase: pcs (MANAM107_14750).

[Compounds on the reference map, across all species]
Acyl-CoA; L-Serine; Acetaldehyde; sn-Glycerol 3-phosphate; Glycerone phosphate; Choline; Phosphatidylcholine; Ethanolamine; CDP-diacylglycerol; CDP-choline; Phosphatidylglycerol; Ethanolamine phosphate; Phosphatidylethanolamine; Phosphatidate; CDP-glycerol; CDP-ethanolamine; Choline phosphate; sn-Glycerol 1-phosphate; 1,2-Diacyl-sn-glycerol; sn-Glycero-3-phosphocholine; 1-Acyl-sn-glycerol 3-phosphate; 1-Phosphatidyl-D-myo-inositol; N-Methylethanolamine phosphate; sn-Glycero-3-phosphoethanolamine; Phosphatidyl-N-methylethanolamine; Acetylcholine; Phosphatidylserine; Acylglycerone phosphate; 1-Acylglycerophosphoinositol; L-Serine-phosphoethanolamine; Phosphatidylglycerophosphate; 2-Acyl-sn-glycerol 3-phosphate; 1-Acyl-sn-glycero-3-phosphocholine; 2-Acyl-sn-glycero-3-phosphocholine; Phosphatidyl-N-dimethylethanolamine; 1-Acyl-sn-glycero-3-phosphoethanolamine; 3-(O-Geranylgeranyl)-sn-glycerol 1-phosphate; 2,3-Bis-(O-geranylgeranyl)-sn-glycerol 1-phosphate; 2-Acyl-sn-glycero-3-phosphoethanolamine; 2-Acyl-sn-glycero-3-phosphoserine; Aminoacyl-phosphatidylglycerol; Cardiolipin; Triethanolamine; Diethanolamine; Phosphodimethylethanolamine; CDP-2,3-bis-(O-geranylgeranyl)-sn-glycerol; 1-Acyl-sn-glycero-3-phosphoserine; 1-Acyl-sn-glycero-3-phosphoglycerol; Monolysocardiolipin; Diacylglycerylhomoserine; Diacylglyceryl-N,N,N-trimethylhomoserine; 2,3-Bis-(O-geranylgeranyl)-sn-glycero-1-phospho-L-serine; 2,3-Bis-(O-phytanyl)-sn-glycerol 1-phosphate; Heptaprenylglyceryl phosphate; Heptaprenylglycerol; Diacetylheptaprenylglycerol

This pathway is Glycerophospholipid metabolism - Actinomyces capricornis.
KEGG pathway acap00564
Class: Metabolism > Lipid metabolism

[Related pathways]
Glycolysis / Gluconeogenesis; Glycine, serine and threonine metabolism; Glycerolipid metabolism; Inositol phosphate metabolism; Pyruvate metabolism
